# Biosynthesis of various plant secondary metabolites - Maridesulfovibrio hydrothermalis
KEGG pathway dhy00999
Organism: Maridesulfovibrio hydrothermalis (Prokaryotes > Bacteria > Thermodesulfobacteriota > Maridesulfovibrio)
Derived from the reference map by orthology, which does not show that the pathway is active here.
Only part of this genome's gene assignments is listed here.
Class: Metabolism > Biosynthesis of other secondary metabolites

Reactions
L-Methionine => S-Adenosyl-L-methionine. Orthophosphate + Diphosphate + S-Adenosyl-L-methionine <=> ATP + L-Methionine + H2O (R00177, EC 2.5.1.6). Catalysed by S-adenosylmethionine synthetase: metK (DESAM_22898).
